jasmonoyl-amino acid conjugates biosynthesis II

Organism: Trifolium pratense
Source: RedcloverCyc enzyme list, placed on PMN pathways by enzyme name (computationally predicted pathway/genome database)

Identifier: PWY-6233
Synonyms: jasmonate-amino acid conjugates biosynthesis; JA-amino acid conjugates biosynthesis; jasmonic acid-amino acid conjugates biosynthesis; jasmonoyl-amino acid biosynthesis; jasmonyl-amino acid conjugates biosynthesis
Pathway class: Jasmonate Biosynthesis
Linked pathways: a jasmonate -> jasmonic acid biosynthesis; (-)-jasmonate -> jasmonic acid biosynthesis
Evidence in the reference record: computational

Summary (from the reference record of this pathway):
Jasmonates an important class of compounds related to jasmonic acid, are found throughout the plant kingdom as well as in fungi [PMID 17513307]. These compounds may participate in a number of biological processes including resistance to herbivores and some pathogens, protection against ozone, senescence, and reproductive development (reviewed in [PMID 19025383, 17513307]). Many different jasmonate precursors and jasmonate derivatives have biological activity, including jasmonyl (JA)-amino acid conjugates. Different species may have a different array of JA-amino acid conjugates, and the biological activity of each compound may differ between species. For example, jasmonyl-isoleucine (JA-Ile) has been shown to have biological activity in a number of different plants, including Arabidopsis thaliana [PMID 15258265, 18247047], Nicotiana attenuata[PMID 17273867, 17085687], Achyranthes bidentata [PMID 18812165], barley [PMID 9315685], tomato [PMID 18458331], rice [PMID 9013895] and others. In Arabidopsis thaliana, JA-Ile promotes the interaction between COI1 (an F-box) protein and the JAZ1 repressor protein. In this manner, JA-Ile is believed to help destabilize the JAZ1 repressor and thereby promote JA-responsive transcription [PMID 17637677]. COI1 and JAZ homologs have been found in other plants, such as tomato, where they also bind in a JA-Ile-dependent manner, [PMID 18458331], indicating that JA-Ile might have a similar function in other plant species. Additional studies in Arabidopsis thaliana suggest that the specific isomeric forms of the same jasmonate can have very different biological effects [PMID 19349968]. Interestingly, in Polygonum longisetum, a weed commonly found in Japan, a treatment of 100 uM JA-Ile fails to stimulate the normal JA-responsive emissions of volatile sesquiterpenes indicating that even JA-Ile may not be similarly effective in all plants. Other differences in biological activity have been observed across species for many other conjugates including JA-ACC, JA-leucine, and JA-valine. In N.attenuata, jasmonate signaling is an important part of the response to herbivory [PMID 17513307]. The level of JA as well as JA-Ile, JA-Leu, JA-Val, and JA-Gln all rise in response to wounding and treatment with oral secretions from the herbivorous tobacco hornworm. On the other hand, JA-Trp, JA-Met, and JA-ACC have not been detected in this species [PMID 17513307]. JA-Ile is involved in herbivore resistance [PMID 17085687], but JA-Val and JA-Leu do not appear to stimulate herbivore defense responses [PMID 18065562]. It is unclear whether these are storage forms of JA or catabolic intermediates. Another important phytohormone, indole-3-acetic acid (IAA), can be conjugated with several amino acids, as shown in the indole-3-acetate inactivation VIII pathway for Arabidopsis thaliana. Some of these compounds, such as IAA-aspartate are targeted for further breakdown ([PMID 9733548], (see indole-3-acetate inactivation IV), while others, such as, IAA-alanine may serve as storage forms. A family of amido hydrolases can release free, active IAA from some of these "storage" IAA conjugates [PMID 7792259, 10072397]. But, to date, no JA-amido hydrolases (that can release free JA from the amino acid conjugates) have been identified in plants. However, this enzymatic activity has been detected in the fungus, Botryodiplodia theobromae [PMID 9141491]. Further work will be required to determine the metabolic and functional fate of the "inactive" JA-amino acid conjugates identified in N. attenuata. Reduced levels of JAR4 and JAR6 transcripts lead to lower levels of JA-Ile, JA-Leu, and JA-Val, suggesting that the in vivo synthesis of these compounds requires these enzymes. JA-Gln levels are not affected in these mutants, indicating that at least one other enzyme capable of generating jasmonyl-amino acid conjugates exists in this species [PMID 17273867, 17085687].

Steps:
1. a jasmonate + L-leucine + ATP => a jasmonoyl-L-leucine + AMP + diphosphate (EC 6.3; RXN-10459)
   enzyme: jasmonoyl-leucine synthetase, encoded by TP57577_TGAC_V2_GENE32800, TP57577_TGAC_V2_GENE4723, TP57577_TGAC_V2_GENE7665, TP57577_TGAC_V2_GENE7667, TP57577_TGAC_V2_GENE21672
2. a jasmonate + L-valine + ATP => a jasmonoyl-L-valine + AMP + diphosphate (EC 6.3; RXN-10457)
   enzyme: jasmonoyl-valine synthetase, encoded by TP57577_TGAC_V2_GENE32800, TP57577_TGAC_V2_GENE4723, TP57577_TGAC_V2_GENE7665, TP57577_TGAC_V2_GENE7667, TP57577_TGAC_V2_GENE21672
3. a jasmonate + L-isoleucine + ATP => a jasmonoyl-L-isoleucine + AMP + diphosphate (EC 6.3; RXN-10455)
   enzyme: jasmonyl-isoleucine synthetase, encoded by TP57577_TGAC_V2_GENE32800, TP57577_TGAC_V2_GENE4723, TP57577_TGAC_V2_GENE7665, TP57577_TGAC_V2_GENE7667, TP57577_TGAC_V2_GENE21672
   follows step 1
4. a jasmonate + L-glutamine + ATP => a jasmonoyl-glutamine + AMP + diphosphate (EC 6.3; RXN-10449)
   no enzyme is linked to this step in the database
   follows step 1, 2

Genes (5): TP57577_TGAC_V2_GENE32800, TP57577_TGAC_V2_GENE4723, TP57577_TGAC_V2_GENE7665, TP57577_TGAC_V2_GENE7667, TP57577_TGAC_V2_GENE21672
